Carbohydrate-active enzymes of one genome, by CAZy family (locus or protein name [GenBank protein]).
Glycoside Hydrolases (GH) in 43 proteins; GlycosylTransferases (GT) in 41 proteins; Carbohydrate Esterases (CE) in 7 proteins; Carbohydrate-Binding Modules (CBM) in 9 proteins

GH1
  FNP78_05925 [QEY46411.1]
  FNP78_05025 [QEY46246.1]
  FNP78_23170 [QEY49489.1]
GH2
  FNP78_03980 (EbgA) [QEY46067.1]
  FNP78_17625 [QEY48517.1]
  FNP78_11680 (UidA) [QEY47449.1]
GH3
  FNP78_13990 (NagZ) [QEY47853.1]
  FNP78_08900 (BglX) [QEY46954.1]
GH4
  FNP78_11070 [QEY47334.1]
  FNP78_21135 (MelA) [QEY49136.1]
GH8
  FNP78_01685 (BcsZ) [QEY45636.1]
GH13
  FNP78_01475 (MalS) [QEY45597.1]
  FNP78_13000 [QEY47680.1]
  FNP78_20520 (TreC) [QEY49021.1]
  FNP78_09980 (AmyA) [QEY47134.1]
GH23
  FNP78_19860 (SltY) [QEY48910.1]
  FNP78_04720 (MltC) [QEY46191.1]
  FNP78_06805 (MltF) [QEY46565.1]
  FNP78_13655 (EmtA) [QEY47791.1]
GH23+CBM50+CBM50
  FNP78_18755 (MltD) [QEY48711.1]
GH24
  FNP78_18005 (fragment) [QEY48583.1]
GH25
  FNP78_09050 [QEY46983.1]
GH31
  FNP78_00910 (YicI) [QEY45491.1]
GH37
  FNP78_13635 [QEY47787.1]
  FNP78_01745 (TreF) [QEY45648.1]
GH38
  FNP78_15875 (MngB) [QEY48208.1]
GH63
  FNP78_03960 [QEY46063.1]
GH65
  FNP78_12965 (YcjT) [QEY47673.1]
GH73
  FNP78_14115 (FlgJ) [QEY47878.1]
GH77
  FNP78_02250 (MalQ) [QEY45745.1]
GH102
  FNP78_05445 (MltA) [QEY46319.1]
GH103
  FNP78_06000 (MltB) [QEY46426.1]
GH104
  FNP78_18425 [QEY48652.1]
GH127
  FNP78_01400 [QEY45582.1]
GH186
  FNP78_14275 (MdoG) [QEY49602.1]
  FNP78_12570 [QEY47604.1]
GHnc
  FNP78_01480 [QEY45598.1]
  FNP78_14040 (YceG) [QEY47863.1]
GT2
  FNP78_01675 (BcsA) [QEY45634.1]
  FNP78_09390 [QEY47045.1]
  FNP78_01195 (WaaH) [QEY45546.1]
  FNP78_08295 (ArnC) [QEY46839.1]
  FNP78_14385 (PgaC) [QEY47929.1]
  FNP78_17545 [QEY48502.1]
  FNP78_09405 [QEY47048.1]
  FNP78_14270 (MdoH) [QEY47909.1]
  FNP78_09280 (WcaE) [QEY47023.1]
  FNP78_09260 (WcaA) [QEY47019.1]
GT4
  FNP78_01115 (RfaG) [QEY45530.1]
  FNP78_01130 (WaaB) [QEY45533.1]
  FNP78_09335 (WcaL) [QEY47034.1]
  FNP78_09305 (WcaI) [QEY47028.1]
GT5
  FNP78_02190 (GlgA) [QEY45734.1]
GT8
  FNP78_01135 (WaaO) [QEY45534.1]
  FNP78_01140 (RfaJ) [QEY45535.1]
GT9
  FNP78_01155 [QEY45538.1]
  FNP78_01110 (RfaQ) [QEY45529.1]
  FNP78_01165 (RfaC) [QEY45540.1]
  FNP78_01170 (RfaF) [QEY45541.1]
GT19
  FNP78_18905 (LpxB) [QEY48735.1]
GT20
  FNP78_10230 (OtsA) [QEY47174.1]
GT26
  FNP78_22810 (RffM) [QEY49427.1]
GT28
  FNP78_19350 (MurG) [QEY48820.1]
GT30
  FNP78_01105 [QEY45528.1]
GT35
  FNP78_02245 (MalP) [QEY45744.1]
  FNP78_02195 [QEY45735.1]
GT51
  FNP78_02350 (MrcA) [QEY45765.1]
  FNP78_19075 (MrcB) [QEY48768.1]
  FNP78_07000 (PbpC) [QEY46603.1]
  FNP78_03315 (MtgA) [QEY45940.1]
GT56
  FNP78_22820 (RffT) [QEY49429.1]
GT73
  FNP78_01150 (WaaZ) [QEY45537.1]
GT83
  FNP78_08280 (ArnT) [QEY46836.1]
GT119
  FNP78_16325 (MrdB) [QEY48281.1]
  FNP78_19355 (FtsW) [QEY48821.1]
GT120
  FNP78_22815 (WzyE) [QEY49428.1]
GT121
  FNP78_01160 [QEY45539.1]
GT132
  FNP78_09385 (WzY) [QEY47044.1]
GTnc
  FNP78_09270 (WcaC) [QEY47021.1]
CE4+GH153
  FNP78_14380 (PgaB) [QEY47928.1]
CE8
  FNP78_15665 [QEY48174.1]
CE9
  FNP78_03690 (NagA) [QEY46011.1]
  FNP78_16145 (NagA) [QEY48254.1]
CE11
  FNP78_19320 (LpxC) [QEY48814.1]
CEnc
  FNP78_20340 [QEY48990.1]
  FNP78_11075 (ChbG) [QEY47335.1]
CBM5+CBM5+CBM5+CBM5+CBM5+GH18
  FNP78_02650 (ChiA) [QEY45821.1]
CBM34+GH13
  FNP78_17350 (MalZ) [QEY48471.1]
CBM48+GH13
  FNP78_02175 (GlgB) [QEY45731.1]
  FNP78_02180 (GlgX) [QEY45732.1]
CBM50
  FNP78_05785 (NlpD) [QEY46384.1]
  FNP78_06175 (KbP) [QEY46456.1]
  FNP78_10425 (MepM) [QEY47210.1]
  FNP78_05210 [QEY46282.1]

Name of this entry: Escherichia coli YPE3.